beta-Alanine metabolism in Coprobacter sp. CIM:MAG 570 (metagenomic species pangenome msp_0415)
Subsystem of Gut microbiome atlas model msp_0415, a genome-scale metabolic model of Coprobacter sp. CIM:MAG 570 (metagenomic species pangenome msp_0415). It holds 5 reactions.
The model file names no subsystems; reactions are grouped by the subsystem or pathway that their identifiers have in BiGG, VMH, KEGG or MetaCyc, so a group may be only a fragment of its pathway.

- L-Aspartate + H+ => CO2 + beta-Alanine in the cytosol. L-Aspartate 1-carboxy-lyase (EC 4.1.1.11, 4.1.1.15), no gene assigned.
- 2-Oxoglutarate + beta-Alanine <=> L-Glutamate + 3-Oxopropanoate in the cytosol. 3-Aminopropanoate:2-oxoglutarate aminotransferase (EC 2.6.1.19, 2.6.1.55), no gene assigned.
- ATP + beta-Alanine + Pantoate => PPi + AMP + PAN in the cytosol. (R)-Pantoate:beta-alanine ligase (AMP-forming) (EC 6.3.2.1), no gene assigned.
- H2O + NAD + 3-Aminopropanal => NADH + 2 H+ + beta-Alanine in the cytosol. beta-Aminopropion aldehyde:NAD+ oxidoreductase (EC 1.2.1.3), no gene assigned.
- Acrylyl-CoA + FADH2 => FAD + Propionyl-CoA in the cytosol. Propanoyl-CoA:(acceptor) 2,3-oxidoreductase (EC 1.3.99.3), no gene assigned.